Organism: Elaeis guineensis
Source: MapMan bin assignment (PLAZA 5.0)

Genes assigned to this bin (5):
p5.00_sc00001_p0681 p5.00_sc00012_p0176 p5.00_sc00016_p0215 p5.00_sc00045_p0200 p5.00_sc00058_p0057

MapMan bin: Photosynthesis > calvin cycle > fructose 1,6-bisphosphate aldolase
Identifier: 1.2.5
Parent bin: Photosynthesis > calvin cycle
